Purine nucleoside salvage in Streptomyces typhae

Class: Purine metabolism. Proteins placed by automatic annotation (unreviewed entries).

Member: purine-nucleoside phosphorylase (EC 2.4.2.1). Genes: GPA10_14875 (A0A6L6WUP6)
  a purine D-ribonucleoside + phosphate = a purine nucleobase + alpha-D-ribose 1-phosphate [RHEA:19805]
Member: purine-nucleoside phosphorylase (EC 2.4.2.1). Genes: GPA10_01620 (A0A6L6WPL5)
  a purine 2'-deoxy-D-ribonucleoside + phosphate = a purine nucleobase + 2-deoxy-alpha-D-ribose 1-phosphate [RHEA:36431]
